Organism: Collinsella intestinalis. Proteins placed by automatic annotation (unreviewed entries).

Sub-pathway: pyridoxine 5'-phosphate from D-erythrose 4-phosphate
Step 3 of 5: phosphoserine transaminase (EC 2.6.1.52). Genes: serC (DW682_02485, A0A414NFS9)
  4-(phosphooxy)-L-threonine + 2-oxoglutarate = (R)-3-hydroxy-2-oxo-4-phosphooxybutanoate + L-glutamate [RHEA:16573]
  O-phospho-L-serine + 2-oxoglutarate = 3-phosphooxypyruvate + L-glutamate [RHEA:14329]

Pathway: pyridoxine 5'-phosphate biosynthesis (cofactor biosynthesis) in Collinsella intestinalis.
